One subsystem of EMBL GEMs Chloroflexus islandicus isl 2, a genome-scale metabolic model of Chloroflexus islandicus isl 2: 31 reactions and 32 genes.
The model file names no subsystems; reactions are grouped by the subsystem or pathway that their identifiers have in BiGG, VMH, KEGG or MetaCyc, so a group may be only a fragment of its pathway.

1. Acetylornithine deacetylase, EC 3.5.1.16
   N2-Acetyl-L-ornithine + H2O => Acetate + Ornithine  (cytosol)
   Genes: WP_066791033.1

2. Ornithine carbamoyltransferase, EC 2.1.3.3
   Carbamoyl phosphate + Ornithine <=> L-Citrulline + H+ + Phosphate  (cytosol)
   Genes: WP_066783564.1

3. Argininosuccinate synthase, EC 6.3.4.5
   L-Aspartate + ATP + L-Citrulline => AMP + N(omega)-(L-Arginino)succinate + H+ + Diphosphate  (cytosol)
   Genes: WP_066785339.1 or WP_066785386.1

4. Argininosuccinate lyase, EC 4.3.2.1
   N(omega)-(L-Arginino)succinate <=> L-Arginine + Fumarate  (cytosol)
   Genes: WP_066785339.1 or WP_066785386.1

5. Arginine decarboxylase, EC 4.1.1.19
   L-Arginine + H+ => Agmatine + CO2  (cytosol)
   Genes: WP_066784068.1

6. Ornithine cyclodeaminase, EC 4.3.1.12
   Ornithine => Ammonium + L-Proline  (cytosol)
   Genes: WP_066787635.1

7. Adenosylmethionine decarboxylase, EC 4.1.1.50
   S-Adenosyl-L-methionine + H+ => S-Adenosylmethioninamine + CO2  (cytosol)

8. Spermidine synthase, EC 2.5.1.16
   S-Adenosylmethioninamine + Putrescine => 5-Methylthioadenosine + H+ + Spermidine  (cytosol)
   Genes: WP_066782725.1

9. 5  methylthioadenosine phosphorylase, EC 2.4.2.28
   5-Methylthioadenosine + Phosphate => Adenine + 5-Methylthio-5-deoxy-D-ribose 1-phosphate  (cytosol)
   Genes: WP_066785185.1

10. 5-methylthioribose-1-phosphate isomerase, EC 5.3.1.23
   5-Methylthio-5-deoxy-D-ribose 1-phosphate <=> 5-Methylthio-5-deoxy-D-ribulose 1-phosphate  (cytosol)
   Genes: WP_066784257.1 or WP_066788114.1

11. 5-Methylthio-5-deoxy-D-ribulose 1-phosphate dehydratase, EC 4.2.1.109
   5-Methylthio-5-deoxy-D-ribulose 1-phosphate => H2O + 2,3-diketo-5-methylthio-1-phosphopentane  (cytosol)

12. 2,3-diketo-5-methylthio-1-phosphopentane degradation reaction
   H2O + O2 + 2,3-diketo-5-methylthio-1-phosphopentane => Formate + 2 H+ + Phosphate + 2-keto-4-methylthiobutyrate  (cytosol)

13. 2-keto-4-methylthiobutyrate transamination, EC 2.6.1.5, 2.6.1.57
   L-Glutamate + 2-keto-4-methylthiobutyrate => 2-Oxoglutarate + L-Methionine  (cytosol)
   Genes: WP_066784648.1

14. 4-aminobutyrate transaminase, EC 2.6.1.19
   4-Aminobutanoate + 2-Oxoglutarate => L-Glutamate + Succinic semialdehyde  (cytosol)
   Genes: WP_066787784.1 or WP_066789094.1 or WP_066790435.1

15. N-acetylglutamate synthase, EC 2.3.1.1
   Acetyl-CoA + L-Glutamate => N-Acetyl-L-glutamate + CoA + H+  (cytosol)
   Genes: WP_066783546.1 or WP_066785384.1 or WP_066785392.1

16. Acetylglutamate kinase, EC 2.7.2.8
   N-Acetyl-L-glutamate + ATP => N-Acetyl-L-glutamyl 5-phosphate + ADP  (cytosol)
   Genes: WP_066785229.1 or WP_066786896.1

17. N-acetyl-g-glutamyl-phosphate reductase, EC 1.2.1.38
   N-Acetyl-L-glutamate 5-semialdehyde + NADP+ + Phosphate <=> N-Acetyl-L-glutamyl 5-phosphate + H+ + NADPH  (cytosol)
   Genes: WP_066790611.1 or WP_066791653.1

18. Acetylornithine transaminase, EC 2.6.1.11
   N2-Acetyl-L-ornithine + 2-Oxoglutarate <=> N-Acetyl-L-glutamate 5-semialdehyde + L-Glutamate  (cytosol)
   Genes: WP_066790341.1

19. N-acetylornithine deacetylase
   N-Acetyl-L-glutamate 5-semialdehyde + H2O => Acetate + L-Glutamate 5-semialdehyde  (cytosol)
   Genes: WP_066791033.1

20. L-glutamate 5-semialdehyde dehydratase (spontaneous)
   L-Glutamate 5-semialdehyde => 1-Pyrroline-5-carboxylate + H+ + H2O  (cytosol)
   Genes: none (spontaneous)

21. 1-pyrroline-5-carboxylate dehydrogenase, EC 1.5.1.12
   1-Pyrroline-5-carboxylate + 2 H2O + NAD+ => L-Glutamate + H+ + NADH  (cytosol)
   Genes: WP_066784998.1

22. Glutamate 5-kinase, EC 2.7.2.11
   ATP + L-Glutamate => ADP + L-Glutamate 5-phosphate  (cytosol)
   Genes: WP_066783802.1

23. Glutamate-5-semialdehyde dehydrogenase, EC 1.2.1.41
   L-Glutamate 5-phosphate + H+ + NADPH => L-Glutamate 5-semialdehyde + NADP+ + Phosphate  (cytosol)
   Genes: WP_066784983.1

24. Pyrroline-5-carboxylate reductase, EC 1.5.1.2
   1-Pyrroline-5-carboxylate + 2 H+ + NADPH => NADP+ + L-Proline  (cytosol)
   Genes: WP_066790126.1

25. Pyrroline-5-carboxylate reductase(nadh), EC 1.5.99.8
   1-Pyrroline-5-carboxylate + 2 H+ + NADH => NAD+ + L-Proline  (cytosol)
   Genes: WP_066790126.1

26. Succinate-semialdehyde dehydrogenase (NAD), EC 1.2.1.24
   H2O + NAD+ + Succinic semialdehyde => 2 H+ + NADH + Succinate  (cytosol)
   Genes: WP_066783525.1 or WP_066783867.1 or WP_066785380.1

27. Succinate-semialdehyde dehydrogenase (NADP), EC 1.2.1.79
   H2O + NADP+ + Succinic semialdehyde => 2 H+ + NADPH + Succinate  (cytosol)
   Genes: WP_066783525.1 or WP_066783867.1

28. Putrescine Transaminase, EC 2.6.1.82
   2-Oxoglutarate + Putrescine => 4-Aminobutanal + L-Glutamate  (cytosol)
   Genes: WP_066790435.1

29. Aminobutyraldehyde dehydrogenase, EC 1.2.1.3
   4-Aminobutanal + H2O + NAD+ => 4-Aminobutanoate + 2 H+ + NADH  (cytosol)
   Genes: WP_066790699.1

30. Arginine decarboxylase, EC 4.1.1.19
   L-Arginine + H+ => Agmatine + CO2  (periplasm)
   Genes: WP_066784068.1

31. Carbamoyl-phosphate synthase (glutamine-hydrolysing), EC 6.3.5.5
   2 ATP + L-Glutamine + H2O + Bicarbonate => 2 ADP + Carbamoyl phosphate + L-Glutamate + 2 H+ + Phosphate  (cytosol)
   Genes: WP_066783945.1 or (WP_066782458.1 and WP_066783945.1)

Subsystem: Arginine and proline metabolism